Organism: Arabidopsis thaliana
Source: MapMan bin assignment (MapMan store resource 532)

Genes assigned to this bin (3):
- GALS1 (glycosyltransferase family protein (DUF23))
- GALS2 (glycosyltransferase family protein (DUF23))
- GALS3 (glycosyltransferase family protein (DUF23))

MapMan bin: Cell wall organisation > pectin > rhamnogalacturonan I > biosynthesis > beta-1,4-galactosyltransferase (GALS)
Identifier: 21.3.2.1.3
Parent bin: Cell wall organisation > pectin > rhamnogalacturonan I > biosynthesis
